Mannose type O-glycan biosynthesis - Mycobacteroides saopaulense
KEGG pathway msao00515
Organism: Mycobacteroides saopaulense (Prokaryotes > Bacteria > Actinomycetota > Mycobacteroides)
Genes are placed on KEGG's reference pathway by orthology. The organism may not use every step.
Class: Metabolism > Glycan biosynthesis and metabolism

## Reactions
- Dolichyl phosphate D-mannose + [Protein]-L-serine => (Man)1 (Ser/Thr)1. Dolichyl phosphate D-mannose + [Protein]-L-serine <=> Dolichyl phosphate + G13027 (R07620, EC 2.4.1.109). Catalysed by dolichyl-phosphate-mannose-protein mannosyltransferase: MYCSP_04840.
